EMBL GEMs Mobilicoccus pelagius NBRC 104925, a genome-scale metabolic model of Mobilicoccus pelagius NBRC 104925: subsystems with one or two reactions
The model file names no subsystems; reactions are grouped by the subsystem or pathway that their identifiers have in BiGG, VMH, KEGG or MetaCyc, so a group may be only a fragment of its pathway.

1. 3-oxoadipyl-CoA thiolase, EC 2.3.1.174
   CoA + 3-Oxoadipyl-CoA => Acetyl-CoA + Succinyl-CoA  (cytosol)
   Genes: WP_009482922.1 or WP_040634504.1
Subsystem: Benzoate degradation

1. Phosphoacetylglucosamine mutase, EC 5.4.2.3
   N-Acetyl-D-glucosamine 6-phosphate <=> N-Acetyl-D-glucosamine 1-phosphate  (cytosol)
   Genes: WP_009482169.1
Subsystem: Aminosugars metabolism

1. Adenosine kinase
   Adenosine + GTP => AMP + GDP + H+  (cytosol)
   Genes: WP_009483349.1
2. Adenosine kinase
   Adenosine + DGTP => AMP + DGDP + H+  (cytosol)
   Genes: WP_009483349.1
Subsystem: Purine synthesis

1. 4 amino 5 hydroxymethyl 2 methylpyrimidine synthetase
   5-amino-1-(5-phospho-D-ribosyl)imidazole + 2 H+ => 4-Amino-5-hydroxymethyl-2-methylpyrimidine + Glycolaldehyde + Phosphate  (cytosol)
   Genes: WP_051992225.1
2. Thiaminase, EC 3.5.99.2
   H2O + Thiamin => 4-Amino-5-hydroxymethyl-2-methylpyrimidine + 4-Methyl-5-(2-hydroxyethyl)-thiazole + H+  (cytosol)
   Genes: WP_009483202.1
Subsystem: Thiamine metabolism

1. 4 amino 5 hydroxymethyl 2 methylpyrimidine synthetase
   5-amino-1-(5-phospho-D-ribosyl)imidazole + H2O => 4-Amino-5-hydroxymethyl-2-methylpyrimidine + Glycolaldehyde + 0.5 O2 + Phosphate  (cytosol)
   Genes: WP_051992225.1
2. Biotin synthase, EC 2.8.1.6
   Dethiobiotin + 2 Sulfur => Biotin + H+ + Hydrogen sulfide  (cytosol)
   Genes: WP_009482918.1
Subsystem: Coenzymes and prosthetic groups

1. Phosphoribosylaminoimidazole carboxylase, EC 4.1.1.21
   5-amino-1-(5-phospho-D-ribosyl)imidazole + CO2 <=> 5-amino-1-(5-phospho-D-ribosyl)imidazole-4-carboxylate + H+  (cytosol)
   Genes: (WP_009481027.1 and WP_009482361.1) or (WP_009481027.1 and WP_040632226.1)
Subsystem: IMP Biosynthesis

1. Alcohol dehydrogenase  glycerol  NADP, EC 1.1.1.72
   D-Glyceraldehyde + H+ + NADPH => Glycerol + NADP+  (cytosol)
   Genes: WP_040632121.1
2. Dihydroxyacetone kinase, EC 2.7.1.29
   ATP + Dihydroxyacetone => ADP + Dihydroxyacetone phosphate + H+  (cytosol)
   Genes: WP_009482446.1
Subsystem: Glycerolipid metabolism

1. S-adenosylmethione:2-demthylmenaquinone methyltransferase (menaquinone 8)
   2-Demethylmenaquinone 8 + S-Adenosyl-L-methionine + H+ => S-Adenosyl-L-homocysteine + Menaquinol 8  (cytosol)
   Genes: WP_009481841.1
Subsystem: Ubiquinone Biosynthesis

1. L-arginine transport via ABC system, EC 3.6.3.21
   ATP [cytosol] + H2O [cytosol] + L-Arginine [extracellular space] => ADP [cytosol] + L-Arginine [cytosol] + H+ [cytosol] + Phosphate [cytosol]
   Genes: WP_009481759.1 and WP_009483488.1 and WP_009483490.1
Subsystem: ATP-driven transport

1. Betaine-aldehyde dehydrogenase, EC 1.2.1.8
   Betaine aldehyde + H2O + NAD+ => Glycine betaine + 2 H+ + NADH  (cytosol)
   Genes: WP_009483044.1
2. Glycine-cleavage complex, EC 1.4.4.2
   Glycine + H+ + Lipoylprotein => CO2 + S Aminomethyldihydrolipoylprotein  (cytosol)
   Genes: WP_009481488.1
Subsystem: Glycine, serine and threonine metabolism

1. Betaine-aldehyde dehydrogenase, EC 1.2.1.8
   Betaine aldehyde + H2O + NADP+ => Glycine betaine + 2 H+ + NADPH  (cytosol)
   Genes: WP_009483044.1
Subsystem: Alternate Carbon and Nitrogen source, Amines and Polyamines Metabolism

1. Cellobiose phosphorylase, EC 2.4.1.20
   Phosphate + Cellobiose <=> D-Glucose 1-phosphate + D-Glucose  (cytosol)
Subsystem: Cellulose Metabolism

1. Choline dehydrogenase, EC 1.1.1.1
   Choline + NAD+ => Betaine aldehyde + H+ + NADH  (cytosol)
   Genes: WP_009483043.1
Subsystem: Other Amino Acid Metabolism

1. DCTP deaminase, EC 3.5.4.13
   CTP + H+ + H2O => Ammonium + UTP  (cytosol)
   Genes: WP_040635024.1
Subsystem: Pyrimidine metabolism

1. Deoxyguanosine kinase, EC 2.7.1.113, 2.7.1.145, 2.7.1.74
   ATP + Deoxyguanosine => ADP + DGMP + H+  (cytosol)
2. Nucleoside diphosphate kinase  ATPIDP, EC 2.7.4.6
   ATP + IDP => ADP + ITP  (cytosol)
   Genes: WP_009481215.1
Subsystem: Purine metabolism

1. Dihydroneopterin aldolase
   Dihydroneopterin => Glycolaldehyde + 2 Amino 4 hydroxy 6 hydroxymethyl 7 8 dihydropteridine  (cytosol)
   Genes: WP_009482482.1
2. PABB, EC 2.6.1.85
   Chorismate + Ammonium => 4-amino-4-deoxychorismate + H2O  (cytosol)
Subsystem: Folate biosynthesis

1. GTP cyclohydrolase II
   GTP + 3 H2O => Formate + 2 H+ + Diphosphate + 2 5 Diamino 6 hydroxy 4 5 phosphoribosylamino pyrimidine  (cytosol)
   Genes: WP_009483394.1
2. Diaminohydroxyphosphoribosylaminopyrimidine deaminase
   H+ + H2O + 2 5 Diamino 6 hydroxy 4 5 phosphoribosylamino pyrimidine => 5-Amino-6-(5'-phosphoribosylamino)uracil + Ammonium  (cytosol)
   Genes: WP_009483397.1
Subsystem: Riboflavin metabolism

1. Fatty acid biosynthesis (n-C16:1)
   2 H+ + Malonyl-[acyl-carrier protein] + Myristoyl-ACP (n-C14:0ACP) + NADPH => Acyl carrier protein + CO2 + H2O + Cis-hexadec-9-enoyl-[acyl-carrier protein] (n-C16:1) + NADP+  (cytosol)
2. Fatty acid biosynthesis (n-C20:0)
   3 H+ + Malonyl-[acyl-carrier protein] + 2 NADPH + Octadecanoyl-ACP (n-C18:0ACP) => Acyl carrier protein + CO2 + H2O + 2 NADP+ + Eicosanoyl-ACP (n-C20:0)  (cytosol)
Subsystem: Fatty acid synthesis

1. FRDO, EC 1.18.1.2
   NADP+ + Reduced ferredoxin <=> H+ + NADPH + Oxidized ferredoxin  (cytosol)
   Genes: WP_009481821.1 and WP_083841747.1
2. LDH D1
   D-Lactate + Menaquinone 6 => Pyruvate + Menaquinol 6  (cytosol)
   Genes: WP_009481224.1
Subsystem: Respiratory chain

1. Glycine cleavage complex, EC 2.1.2.10
   5,6,7,8-Tetrahydrofolate + S Aminomethyldihydrolipoylprotein => 5,10-Methylenetetrahydrofolate + Ammonium + Dihydrolipolprotein  (cytosol)
   Genes: WP_009481757.1
Subsystem: One carbon pool by folate

1. Glycolate oxidase, EC 1.1.3.15
   Glycolate + O2 => Glyoxylate + Hydrogen peroxide  (cytosol)
   Genes: WP_009483555.1 or WP_009483569.1 or WP_009483636.1
Subsystem: Glyoxylate and dicarboxylate metabolism

1. Glutathione peridoxase, EC 1.11.1.9
   2 Reduced glutathione + Hydrogen peroxide => Oxidized glutathione + 2 H2O  (cytosol)
   Genes: WP_009482072.1
2. Glutathione hydralase (periplasmic), EC 3.4.19, 3.4.19.13
   Reduced glutathione + H2O => Cys-Gly + L-Glutamate  (cytosol)
   Genes: WP_009480903.1
Subsystem: Glutathione metabolism

1. HCO3 equilibration reaction, EC 4.2.1.1
   CO2 + H2O <=> H+ + Bicarbonate  (cytosol)
   Genes: WP_009482168.1 (can also be spontaneous)
Subsystem: Butanoate metabolism

1. Hydroxymethylglutaryl-CoA lyase, EC 4.1.3.4
   Hydroxymethylglutaryl CoA => Acetoacetate + Acetyl-CoA  (cytosol)
   Genes: WP_009482859.1
Subsystem: Terpenoid backbone biosynthesis

1. Potassium transport out via proton antiport
   Potassium [cytosol] + H+ [extracellular space] => H+ [cytosol] + Potassium [extracellular space]
   Genes: WP_009482655.1 or WP_009482656.1 or WP_009482657.1
Subsystem: Channel-type facilitator

1. Laminarinase (extracellular)
   14 H2O + Laminarin (n=30 repeat units, beta -1,3 glc) => 15 Laminaribiose  (extracellular space)
   Genes: WP_009482009.1
Subsystem: Laminarine Metabolism

1. Alpha glucosidase, EC 3.2.1.20
   H2O + Maltose => 2 D-Glucose  (cytosol)
   Genes: WP_009483525.1 or WP_083841759.1
2. Maltose phosphorylase, EC 2.4.1.8
   Maltose + Phosphate => D-Glucose + Beta D Glucose 1 phosphate  (cytosol)
   Genes: WP_009482651.1
Subsystem: Starch and sucrose metabolism

1. MOTS
   Maltoheptaose => Maltooligosyltrehalose  (cytosol)
   Genes: WP_009481039.1
2. MOTH
   H2O + Maltooligosyltrehalose => Maltopentaose + Trehalose  (cytosol)
   Genes: WP_009481040.1
Subsystem: Sugar Metabolism

1. 5,10-methylenetetrahydrofolate reductase (Ferredoxin) Electron bifurcating
   H+ + 5,10-Methylenetetrahydrofolate + 2 NADH + Ferredoxin (oxidized form 4:2) <=> 5-Methyltetrahydrofolate + 2 NAD+ + Ferredoxin (reduced form 4:2)  (cytosol)
Subsystem: Wood Ljungadhl Pathway

1. NADH dehydrogenase  Menaquinone 7  no proton
   H+ + NADH + Menaquinone 7 => NAD+ + Menaquinol 7  (cytosol)
   Genes: WP_009483421.1
2. Nitrate reductase
   2 H+ [cytosol] + Nitrate [cytosol] + Menaquinol 7 [cytosol] => H2O [cytosol] + Nitrite [cytosol] + 2 H+ [extracellular space] + Menaquinone 7 [cytosol]
Subsystem: Membrane bioenergetics

1. Nicotinate-mononucleotide adenylyltransferase, EC 6.3.5.1
   ATP + Deamino-NAD+ + L-Glutamine + H2O => AMP + L-Glutamate + H+ + NAD+ + Diphosphate  (cytosol)
   Genes: WP_009482464.1 or WP_009482539.1
Subsystem: NAD Metabolism

1. NAPRTase, EC 2.4.2.11
   H+ + Nicotinate + 5-Phospho-alpha-D-ribose 1-diphosphate => Nicotinate D-ribonucleotide + Diphosphate  (cytosol)
   Genes: WP_083841871.1
Subsystem: Nicotinate and nicotinamide metabolism

1. Ammomnium proton dissociation
   H+ + Ammonia <=> Ammonium  (cytosol)
   Genes: none (spontaneous)
Subsystem: Other

1. Nucleoside-triphosphatase (ATP), EC 3.6.4.9
   ATP + H2O => ADP + H+ + Phosphate  (cytosol)
   Genes: WP_009481613.1 or WP_009482333.1 or WP_009482923.1
2. ATP maintenance requirement, EC 3.6.1.15, 3.6.1.3, 3.6.1.5
   ATP + H2O => ADP + H+ + Phosphate  (cytosol)
   Genes: none (spontaneous)
Subsystem: Biomass and maintenance functions

1. Pyruvate dehydrogenase (lipoamide), EC 1.2.4.1
   H+ + Pyruvate + Lipoamide => CO2 + S-Acetyldihydrolipoamide  (cytosol)
   Genes: WP_009482303.1 or (WP_009760589.1 and WP_009760590.1)
2. Pyruvate dehydrogenase (dihydrolipoamide) reversible, EC 2.3.1.12
   CoA + S-Acetyldihydrolipoamide <=> Acetyl-CoA + Dihydrolipoamide  (cytosol)
Subsystem: Gluconeogenesis

1. Polyphosphate kinase
   ATP + Diphosphate => ADP + Inorganic triphosphate  (cytosol)
   Genes: WP_009483243.1
2. Polyphosphate kinase
   ATP + Phosphate => ADP + Diphosphate  (cytosol)
   Genes: WP_009483243.1
Subsystem: Respiration

1. 4'-Phosphopantothenate:L-cysteine ligase, EC 6.3.2.5
   D-4'-Phosphopantothenate + ATP + L-Cysteine => N-((R)-4-Phosphopantothenoyl)-L-cysteine + AMP + H+ + Diphosphate  (cytosol)
   Genes: WP_009483407.1
Subsystem: CoA Biosynthesis

1. Pyridoxine oxidase, EC 1.4.3.5
   O2 + Pyridoxine => Hydrogen peroxide + Pyridoxal  (cytosol)
   Genes: WP_009483470.1
Subsystem: Vitamin B6 metabolism

1. Pyridoxal oxidase, EC 1.4.3.5
   2 Hydrogen peroxide + Pyridoxamine => 2 H2O + Ammonium + 0.5 O2 + Pyridoxal  (cytosol)
   Genes: WP_009483470.1
Subsystem: Pyridoxine Metabolism

1. Raffinose hydrolyzing enzyme, EC 3.2.1.26
   H2O + Raffinose => D-Fructose + Melibiose  (cytosol)
   Genes: WP_009481233.1
Subsystem: Raffinose Metabolism

1. Raffinose hydrolase, EC 3.2.1.26
   H2O + Raffinose => D-Fructose + Melibiose  (periplasm)
   Genes: WP_009481233.1
Subsystem: Alternate Carbon source

1. Sulfate adenylyltransferase, EC 2.7.7.4
   ATP + H+ + Sulfate => Adenosine 5'-phosphosulfate + Diphosphate  (cytosol)
   Genes: WP_009482063.1 and WP_009482064.1
Subsystem: Nucleotides

1. SHCHCS
   Isochorismate + Succinic semialdehyde => 2-Succinyl-6-hydroxy-2,4-cyclohexadiene-1-carboxylate + Pyruvate  (cytosol)
   Genes: WP_083841749.1
2. SHCHF2
   Fe2+ + Sirohydrochlorin 2 => 2 H+ + Siroheme  (cytosol)
   Genes: WP_009483355.1
Subsystem: Cofactor Metabolism

1. Serine-pyruvate aminotransferase, EC 2.6.1.51
   Pyruvate + L-Serine <=> L-Alanine + Hydroxypyruvate  (cytosol)
Subsystem: Alanine, aspartate and glutamate metabolism

1. Succinyl-coA reductase (NADPH), EC 1.2.1.76
   H+ + NADPH + Succinyl-CoA <=> CoA + NADP+ + Succinic semialdehyde  (cytosol)
   Genes: WP_009482190.1
Subsystem: Oxidoreduction of electron transfer metabolites

1. Sucrose transport in via ABC transport
   ATP [cytosol] + H2O [cytosol] + Sucrose [extracellular space] => ADP [cytosol] + H+ [cytosol] + Phosphate [cytosol] + Sucrose [cytosol]
Subsystem: SUC transport

1. DTDP-4-dehydrorhamnose reductase, EC 1.1.1.133
   DTDP-L-rhamnose + NADP+ <=> DTDP-4-dehydro-6-deoxy-L-mannose + H+ + NADPH  (cytosol)
   Genes: WP_009482544.1
Subsystem: Lipopolysaccharide biosynthesis

1. Hydrogen peroxide reductase (thioredoxin), EC 1.11.1.16
   Hydrogen peroxide + Reduced thioredoxin => 2 H2O + Oxidized thioredoxin  (cytosol)
   Genes: (WP_009482406.1 and WP_009483496.1) or (WP_009482743.1 and WP_009483496.1)
Subsystem: Cofactor and Prosthetic Group Metabolism

1. TMDSf, EC 2.1.1.45
   DUMP + Reduced FMN + 5,10-Methylenetetrahydrofolate => DTMP + FMN + 5,6,7,8-Tetrahydrofolate  (cytosol)
Subsystem: Nucleotide interconversion

1. Tryptophan transaminase, EC 2.6.1.27
   2-Oxoglutarate + L-Tryptophan <=> L-Glutamate + Indolepyruvate  (cytosol)
   Genes: WP_009481602.1 or WP_009481642.1
Subsystem: Tryptophan metabolism

1. UDP-N-acetyl-D-glucosamine 2-epimerase (Hydrolysis), EC 5.1.3.7
   H2O + UDP-N-acetyl-D-glucosamine => N-Acetyl-D-mannosamine + H+ + UDP  (cytosol)
   Genes: WP_009480962.1 or WP_009482345.1
Subsystem: Aminosugar metabolism